Coenzyme metabolism > tetrapyrrol biosynthesis > heme biosynthesis and modification > ferrochelatase
Amborella trichopoda, MapMan bin assignment (PLAZA 5.0)

Identifier: 7.12.5.1
Parent bin: Coenzyme metabolism > tetrapyrrol biosynthesis > heme biosynthesis and modification

Genes assigned to this bin (2):
- ATR0789G132
- ATR0753G032
